RNA degradation - Amycolatopsis albispora
KEGG pathway aab03018
Organism: Amycolatopsis albispora (Prokaryotes > Bacteria > Actinomycetota > Amycolatopsis)
Derived from the reference map by orthology, which does not show that the pathway is active here.
Class: Genetic Information Processing > Folding, sorting and degradation

The correct processing, quality control and turnover of cellular RNA molecules are critical to many aspects in the expression of genetic information. In eukaryotes, two major pathways of mRNA decay exist and both pathways are initiated by poly(A) shortening of the mRNA. In the 5' to 3' pathway, this is followed by decapping which then permits the 5' to 3' exonucleolytic degradation of transcripts. In the 3' to 5' pathway, the exosome, a large multisubunit complex, plays a key role. The exosome exists in archaeal cells, too. In bacteria, endoribonuclease E, a key enzyme involved in RNA decay and processing, organizes a protein complex called degradosome. RNase E or R interacts with the phosphate-dependent exoribonuclease polynucleotide phosphorylase, DEAD-box helicases, and additional factors in the RNA-degrading complex.

## Genes
* A4R43_39250: ribonuclease E [K08300; EC 3.1.26.12]
* eno (A4R43_23920): phosphopyruvate hydratase [K01689; EC 4.2.1.11]
* A4R43_41155: polyribonucleotide nucleotidyltransferase [K00962; EC 2.7.7.8]
* A4R43_39315: recombinase RecQ [K03654; EC 5.6.2.4]
* A4R43_41730: ATP-dependent DNA helicase RecQ [K03654; EC 5.6.2.4]
* A4R43_22440: transcription termination factor Rho [K03628]
* A4R43_34810: transcription termination factor Rho [K03628]
* A4R43_41245: ribonuclease J [K12574; EC 3.1.-.-]
* A4R43_02595: hypothetical protein [K04043]
* A4R43_29435: molecular chaperone DnaK [K04043]
* dnaK (A4R43_31395): molecular chaperone DnaK [K04043]
* groEL (A4R43_26070): molecular chaperone GroEL [K04077; EC 5.6.1.7]
* groEL (A4R43_34295): molecular chaperone GroEL [K04077; EC 5.6.1.7]
* A4R43_19570: RNA degradosome polyphosphate kinase [K00937; EC 2.7.4.1]
* A4R43_30540: CCA tRNA nucleotidyltransferase [K00974; EC 2.7.7.72, 3.1.3.-, 3.1.4.-]
